Pyrimidine catabolism in Bacteroides stercoris ERR2230062
Subsystem of AGORA2 Bacteroides stercoris ERR2230062, a genome-scale metabolic model of Bacteroides stercoris ERR2230062, version 2.01. It holds 9 reactions and 7 genes.

1. DCMP Deaminase, EC 3.5.4.12
   dCMP + Water + proton ⇌ dUMP + Ammonium  (cytosol)
   Genes: ERR2230062.contigs.RAST.CDS.1904

2. 5-Nucleotidase (dUMP), EC 3.1.3.5, 3.1.3.89
   dUMP + Water → Deoxyuridine + hydrogenphosphate  (cytosol)
   Genes: (ERR2230062.contigs.RAST.CDS.121 or ERR2230062.contigs.RAST.CDS.122 or ERR2230062.contigs.RAST.CDS.322) or ERR2230062.contigs.RAST.CDS.3298

3. DUTP Diphosphatase, EC 3.6.1.-, 3.6.1.23, 3.6.1.9
   dUTP + Water → dUMP + proton + Diphosphate  (cytosol)
   Genes: ERR2230062.contigs.RAST.CDS.2622

4. 5-Nucleotidase (UMP), EC 3.1.3.5
   Water + UMP → hydrogenphosphate + Uridine  (cytosol)
   Genes: ERR2230062.contigs.RAST.CDS.322 or ERR2230062.contigs.RAST.CDS.122 or ERR2230062.contigs.RAST.CDS.121

5. 5-Nucleotidase (dCMP), EC 3.1.3.5, 3.1.3.89
   dCMP + Water → Deoxycytidine + hydrogenphosphate  (cytosol)
   Genes: ERR2230062.contigs.RAST.CDS.322 or ERR2230062.contigs.RAST.CDS.122 or ERR2230062.contigs.RAST.CDS.121

6. Deoxycytidine Deaminase, EC 3.5.4.5
   Deoxycytidine + Water + proton → Deoxyuridine + Ammonium  (cytosol)
   Genes: ERR2230062.contigs.RAST.CDS.3067

7. 5-Nucleotidase (CMP), EC 3.1.3.5, 3.1.3.91
   CMP + Water → Cytidine + hydrogenphosphate  (cytosol)
   Genes: ERR2230062.contigs.RAST.CDS.322 or ERR2230062.contigs.RAST.CDS.122 or ERR2230062.contigs.RAST.CDS.121

8. Cytidine Deaminase, EC 3.5.4.5
   Cytidine + Water + proton → Ammonium + Uridine  (cytosol)
   Genes: ERR2230062.contigs.RAST.CDS.3067

9. 5-Nucleotidase (dTMP), EC 3.1.3.35, 3.1.3.5, 3.1.3.89
   dTMP + Water → hydrogenphosphate + Thymidine  (cytosol)
   Genes: ERR2230062.contigs.RAST.CDS.322 or ERR2230062.contigs.RAST.CDS.122 or ERR2230062.contigs.RAST.CDS.121